Fatty Acid Degradation in Marivita hallyeonensis DSM 29431
Subsystem of EMBL GEMs Marivita hallyeonensis DSM 29431, a genome-scale metabolic model of Marivita hallyeonensis DSM 29431. It holds 3 reactions and 4 genes.
The model file names no subsystems; reactions are grouped by the subsystem or pathway that their identifiers have in BiGG, VMH, KEGG or MetaCyc, so a group may be only a fragment of its pathway.

- Crotonoyl-CoA + H+ + NADH => Butanoyl-CoA + NAD+ in the cytosol. Acyl-CoA dehydrogenase (butanoyl-CoA) (EC 1.3.99.2), encoded by WP_072776729.1 or WP_072776789.1.
- H+ + Trans-Hex-2-enoyl-CoA + NADH => Hexanoyl-CoA (n-C6:0CoA) + NAD+ in the cytosol. Acyl-CoA dehydrogenase (hexanoyl-CoA) (EC 1.3.1.44), encoded by WP_072776729.1 or WP_072776789.1.
- ATP + CoA + Tetradecanoate (n-C14:0) => AMP + Diphosphate + Tetradecanoyl-CoA (n-C14:0CoA) in the cytosol. Fatty acid  CoA ligase  tetradecanoate, encoded by WP_072776274.1 or WP_072779264.1.